# Other glycan degradation - Microbulbifer hydrolyticus
KEGG pathway mhyd00511
Organism: Microbulbifer hydrolyticus (Prokaryotes > Bacteria > other Gammaproteobacteria > Microbulbifer)
The steps and any description are KEGG's general ones. This genome's genes are matched to them by orthology.
Class: Metabolism > Glycan biosynthesis and metabolism

Genes
  GTQ55_16360: DUF4982 domain-containing protein [K01190; EC 3.2.1.23]
  GTQ55_12555: family 20 glycosylhydrolase [K12373; EC 3.2.1.52]
